2-deoxy-D-ribose 1-phosphate degradation in Consotaella salsifontis

Class: Carbohydrate degradation. Proteins placed by automatic annotation (unreviewed entries).

Sub-pathway: D-glyceraldehyde 3-phosphate and acetaldehyde from 2-deoxy-alpha-D-ribose 1-phosphate
Step 2 of 2: deoxyribose-phosphate aldolase (EC 4.1.2.4). Genes: deoC (SAMN05428963_11124, A0A1T4SI51)
  2-deoxy-D-ribose 5-phosphate = D-glyceraldehyde 3-phosphate + acetaldehyde [RHEA:12821]
